Oxidative Phosphorylation in Clostridium neonatale LCDC no 99 A 005
Subsystem of EMBL GEMs Clostridium neonatale LCDC no 99 A 005, a genome-scale metabolic model of Clostridium neonatale LCDC no 99 A 005. It holds 6 reactions and 6 genes.
The model file names no subsystems; reactions are grouped by the subsystem or pathway that their identifiers have in BiGG, VMH, KEGG or MetaCyc, so a group may be only a fragment of its pathway.

1. Calcium transport via ABC system, EC 3.6.3.8
   ATP [cytosol] + H2O [cytosol] + Calcium [extracellular space] => ADP [cytosol] + Calcium [cytosol] + H+ [cytosol] + Phosphate [cytosol]
   Genes: WP_058296078.1

2. Nitrate reductase (Menaquinol-8)
   2 H+ [cytosol] + Menaquinol 8 [cytosol] + Nitrate [cytosol] => H2O [cytosol] + Menaquinone 8 [cytosol] + Nitrite [cytosol] + 2 H+ [extracellular space]

3. Nitrate reductase (Menaquinol-8) (periplasm)
   2 H+ [cytosol] + Menaquinol 8 [cytosol] + Nitrate [cytosol] => H2O [cytosol] + Menaquinone 8 [cytosol] + Nitrite [cytosol] + 2 H+ [periplasm]

4. Tetrathionate Dehydrogenase menaquinone 8  periplasm
   Menaquinol 8 [cytosol] + Tetrathionate [periplasm] => Menaquinone 8 [cytosol] + 2 H+ [periplasm] + 2 Thiosulfate [periplasm]

5. Tetrathionate Dehydrogenase Demethylmenaquinol 8 periplasm
   2-Demethylmenaquinol 8 [cytosol] + Tetrathionate [periplasm] => 2-Demethylmenaquinone 8 [cytosol] + 2 H+ [periplasm] + 2 Thiosulfate [periplasm]

6. Thioredoxin reductase (NADPH), EC 1.8.1.9
   H+ + NADPH + Oxidized thioredoxin => NADP+ + Reduced thioredoxin  (cytosol)
   Genes: CNEONATNEC86_RS20725 or WP_058293621.1 or WP_058294346.1 or WP_058295170.1 or WP_058296426.1

Genes: WP_058296078.1, CNEONATNEC86_RS20725, WP_058293621.1, WP_058294346.1, WP_058295170.1, WP_058296426.1